# Steroid hormone biosynthesis - Plecotus auritus (brown big-eared bat)
KEGG pathway pots00140
Organism: Plecotus auritus (brown big-eared bat)
Projected from a reference pathway through KEGG orthologs, so not all of it need apply to this organism.
Only part of this genome's gene assignments is listed here.
Class: Metabolism > Lipid metabolism

C19-Steroid hormone biosynthesis, pregnenolone => testosterone => dihydrotestosterone (module M00976, complete in this genome)
1. Pregnenolone => 17alpha-Hydroxypregnenolone. Reaction R03783.
2. 17alpha-Hydroxypregnenolone => Dehydroepiandrosterone. Reaction R08517.
3. Dehydroepiandrosterone => Androstenedione. Reaction R01837.
4. Androstenedione <=> Testosterone. Testosterone + NAD+ <=> Androstenedione + NADH + H+ (R01836, EC 1.1.1.239, 1.1.1.51). Catalysed by aldo-keto reductase family 1 member C3: AC0HY7_001856 (308235023); 17beta-estradiol 17-dehydrogenase / 3alpha(17beta)-hydroxysteroid dehydrogenase (NAD+): HSD17B2 (308236397). Alternatively: Testosterone + NADP+ <=> Androstenedione + NADPH + H+ (R01838, EC 1.1.1.51). Catalysed by aldo-keto reductase family 1 member C3: AC0HY7_001856.
5. Testosterone => Dihydrotestosterone. Dihydrotestosterone + NADP+ <=> Testosterone + NADPH + H+ (R02497, EC 1.3.1.22). Catalysed by 3-oxo-5-alpha-steroid 4-dehydrogenase 2: SRD5A2 (308256749); 3-oxo-5-alpha-steroid 4-dehydrogenase 3 / polyprenol reductase: SRD5A3 (308247461).

Further reactions
  Androsterone => Androstan-3alpha,17beta-diol. Androstan-3alpha,17beta-diol + NAD+ <=> Androsterone + NADH + H+ (R13039, EC 1.1.1.51, 1.1.1.-). Catalysed by aldo-keto reductase family 1 member C3: AC0HY7_001856; hydroxysteroid 17beta dehydrogenase 11: HSD17B11 (308257683).
  Androsterone => Androstan-3alpha,17beta-diol. Androsterone + NADPH + H+ <=> Androstan-3alpha,17beta-diol + NADP+ (R13219, EC 1.1.1.51). Catalysed by aldo-keto reductase family 1 member C3: AC0HY7_001856.
  Cortisol => Cortisone. Cortisol + NADP+ <=> Cortisone + NADPH + H+ (R02836, EC 1.1.1.146). Catalysed by corticosteroid 11-beta-dehydrogenase isozyme 1: HSD11B1 (308237328).
  11-Deoxycorticosterone => 5alpha-Dihydrodeoxycorticosterone. 11-Deoxycorticosterone + NADPH + H+ <=> 5alpha-Dihydrodeoxycorticosterone + NADP+ (R08954, EC 1.3.1.22). Catalysed by 3-oxo-5-alpha-steroid 4-dehydrogenase 2: SRD5A2; 3-oxo-5-alpha-steroid 4-dehydrogenase 3 / polyprenol reductase: SRD5A3.
  5alpha-Dihydrodeoxycorticosterone => Allotetrahydrodeoxycorticosterone. 5alpha-Dihydrodeoxycorticosterone + NADPH + H+ <=> Allotetrahydrodeoxycorticosterone + NADP+ (R08955, EC 1.1.1.213). Catalysed by aldo-keto reductase family 1 member C3: AC0HY7_001856.
  Pregnenolone => 3beta-Hydroxypregn-5-en-20-one sulfate. Pregnenolone + Sulfate <=> 3beta-Hydroxypregn-5-en-20-one sulfate + H2O (R08942, EC 3.1.6.2). Catalysed by steryl-sulfatase: STS (308240503).
  Pregnenolone => 7alpha-Hydroxypregnenolone. Pregnenolone + NADPH + H+ + Oxygen <=> 7alpha-Hydroxypregnenolone + NADP+ + H2O (R08943, EC 1.14.14.29). Catalysed by 25/26-hydroxycholesterol 7alpha-hydroxylase: CYP7B1 (308236890).
  Pregnenolone => 3beta-Hydroxypregn-5-en-20-one sulfate. Pregnenolone + 3'-Phosphoadenylyl sulfate <=> 3beta-Hydroxypregn-5-en-20-one sulfate + Adenosine 3',5'-bisphosphate (R08978, EC 2.8.2.2). Catalysed by alcohol sulfotransferase: SULT2B1 (308235368).
  11beta-Hydroxyandrost-4-ene-3,17-dione => Adrenosterone. 11beta-Hydroxyandrost-4-ene-3,17-dione + NADP+ <=> Adrenosterone + NADPH + H+ (R04758, EC 1.1.1.146). Catalysed by corticosteroid 11-beta-dehydrogenase isozyme 1: HSD11B1.
  11beta-Hydroxyandrost-4-ene-3,17-dione => 11beta,17beta-Dihydroxy-4-androsten-3-one. 11beta,17beta-Dihydroxy-4-androsten-3-one + NAD+ <=> 11beta-Hydroxyandrost-4-ene-3,17-dione + NADH + H+ (R08945, EC 1.1.1.62). Catalysed by 17beta-estradiol 17-dehydrogenase: HSD17B1 (308253962); 17beta-estradiol 17-dehydrogenase / very-long-chain 3-oxoacyl-CoA reductase: HSD17B12 (308234808); 17beta-estradiol 17-dehydrogenase / 3alpha(17beta)-hydroxysteroid dehydrogenase (NAD+): HSD17B2.
  11beta-Hydroxyandrost-4-ene-3,17-dione => 11beta,17beta-Dihydroxy-4-androsten-3-one. 11beta,17beta-Dihydroxy-4-androsten-3-one + NADP+ <=> 11beta-Hydroxyandrost-4-ene-3,17-dione + NADPH + H+ (R08980, EC 1.1.1.62). Catalysed by 17beta-estradiol 17-dehydrogenase: HSD17B1; 17beta-estradiol 17-dehydrogenase / very-long-chain 3-oxoacyl-CoA reductase: HSD17B12; 17beta-estradiol 17-dehydrogenase / 3alpha(17beta)-hydroxysteroid dehydrogenase (NAD+): HSD17B2.
  Androstenedione => 5alpha-Androstane-3,17-dione. 5alpha-Androstane-3,17-dione + NADP+ <=> Androstenedione + NADPH + H+ (R10242, EC 1.3.1.22). Catalysed by 3-oxo-5-alpha-steroid 4-dehydrogenase 2: SRD5A2; 3-oxo-5-alpha-steroid 4-dehydrogenase 3 / polyprenol reductase: SRD5A3.
  5alpha-Androstane-3,17-dione => Dihydrotestosterone. 5alpha-Androstane-3,17-dione + NADPH + H+ <=> Dihydrotestosterone + NADP+ (R13220, EC 1.1.1.51). Catalysed by aldo-keto reductase family 1 member C3: AC0HY7_001856.
  5alpha-Androstane-3,17-dione => Dihydrotestosterone. 5alpha-Androstane-3,17-dione + NADH + H+ <=> Dihydrotestosterone + NAD+ (R13221, EC 1.1.1.51). Catalysed by aldo-keto reductase family 1 member C3: AC0HY7_001856.
  Cholesterol => Cholesterol sulfate. Cholesterol + Sulfate <=> Cholesterol sulfate + H2O (R08941, EC 3.1.6.2). Catalysed by steryl-sulfatase: STS.
  Cholesterol => Cholesterol sulfate. Cholesterol + 3'-Phosphoadenylyl sulfate <=> Cholesterol sulfate + Adenosine 3',5'-bisphosphate (R08977, EC 2.8.2.2). Catalysed by alcohol sulfotransferase: SULT2B1.
  Progesterone => 5alpha-Pregnane-3,20-dione. 5alpha-Pregnane-3,20-dione + NADP+ <=> Progesterone + NADPH + H+ (R02208, EC 1.3.1.22). Catalysed by 3-oxo-5-alpha-steroid 4-dehydrogenase 2: SRD5A2; 3-oxo-5-alpha-steroid 4-dehydrogenase 3 / polyprenol reductase: SRD5A3.
  5alpha-Pregnane-3,20-dione => Allopregnanolone. 5alpha-Pregnane-3,20-dione + NADPH + H+ <=> Allopregnanolone + NADP+ (R08957, EC 1.1.1.213). Catalysed by aldo-keto reductase family 1 member C3: AC0HY7_001856.
  5alpha-Pregnan-20alpha-ol-3-one => 5alpha-Pregnane-3alpha,20alpha-diol. 5alpha-Pregnan-20alpha-ol-3-one + NADPH + H+ <=> 5alpha-Pregnane-3alpha,20alpha-diol + NADP+ (R08960, EC 1.1.1.213). Catalysed by aldo-keto reductase family 1 member C3: AC0HY7_001856.
  Corticosterone => 11-Dehydrocorticosterone. Corticosterone + NADP+ <=> 11-Dehydrocorticosterone + NADPH + H+ (R03848, EC 1.1.1.146). Catalysed by corticosteroid 11-beta-dehydrogenase isozyme 1: HSD11B1.
  Dehydroepiandrosterone => Dehydroepiandrosterone sulfate. 3'-Phosphoadenylyl sulfate + Dehydroepiandrosterone <=> Adenosine 3',5'-bisphosphate + Dehydroepiandrosterone sulfate (R03405, EC 2.8.2.2). Catalysed by alcohol sulfotransferase: SULT2B1.
  Dehydroepiandrosterone sulfate => Dehydroepiandrosterone. Dehydroepiandrosterone sulfate + H2O <=> Dehydroepiandrosterone + Sulfate (R03404, EC 3.1.6.2). Catalysed by steryl-sulfatase: STS.
  Dehydroepiandrosterone => Androstenediol. Androstenediol + NAD+ <=> Dehydroepiandrosterone + NADH + H+ (R03406, EC 1.1.1.51). Catalysed by aldo-keto reductase family 1 member C3: AC0HY7_001856.
  Estradiol-17beta <=> Estrone. Estradiol-17beta + NAD+ <=> Estrone + NADH + H+ (R02352, EC 1.1.1.51, 1.1.1.62). Catalysed by 17beta-estradiol 17-dehydrogenase: HSD17B1; aldo-keto reductase family 1 member C3: AC0HY7_001856; 17beta-estradiol 17-dehydrogenase / very-long-chain 3-oxoacyl-CoA reductase: HSD17B12; 17beta-estradiol 17-dehydrogenase / 3alpha(17beta)-hydroxysteroid dehydrogenase (NAD+): HSD17B2.
  Estrone => 2-Hydroxyestrone. Estrone + H+ + Oxygen + NADH <=> 2-Hydroxyestrone + NAD+ + H2O (R02354, EC 1.14.14.1). Catalysed by cytochrome P450 family 1 subfamily A1: CYP1A1 (308257713).
  2-Hydroxyestrone => 2-Methoxyestrone. 2-Hydroxyestrone + S-Adenosyl-L-methionine <=> 2-Methoxyestrone + S-Adenosyl-L-homocysteine (R04762, EC 2.1.1.6). Catalysed by catechol O-methyltransferase: TOMT (308234795), COMT (308238375).
  Estrone => 2-Hydroxyestrone. Estrone + H+ + Oxygen + NADPH <=> 2-Hydroxyestrone + NADP+ + H2O (R02355, EC 1.14.14.1). Catalysed by cytochrome P450 family 1 subfamily A1: CYP1A1.
  Estradiol-17beta <=> Estrone. Estradiol-17beta + NADP+ <=> Estrone + NADPH + H+ (R02353, EC 1.1.1.51, 1.1.1.62). Catalysed by 17beta-estradiol 17-dehydrogenase: HSD17B1; aldo-keto reductase family 1 member C3: AC0HY7_001856; 17beta-estradiol 17-dehydrogenase / very-long-chain 3-oxoacyl-CoA reductase: HSD17B12; 17beta-estradiol 17-dehydrogenase / 3alpha(17beta)-hydroxysteroid dehydrogenase (NAD+): HSD17B2.
  Estradiol-17beta => 2-Hydroxyestradiol. Estradiol-17beta + H+ + Oxygen + NADH <=> 2-Hydroxyestradiol + NAD+ + H2O (R03088, EC 1.14.14.1). Catalysed by cytochrome P450 family 1 subfamily B1: CYP1B1 (308257035).
  2-Hydroxyestradiol => 2-Methoxy-17beta-estradiol. 2-Hydroxyestradiol + S-Adenosyl-L-methionine <=> 2-Methoxy-17beta-estradiol + S-Adenosyl-L-homocysteine (R04764, EC 2.1.1.6). Catalysed by catechol O-methyltransferase: TOMT, COMT.
  Estradiol-17beta => Estriol. Estradiol-17beta + H+ + Oxygen + NADPH <=> Estriol + NADP+ + H2O (R03089, EC 1.14.14.1). Catalysed by cytochrome P450 family 1 subfamily A1: CYP1A1.
  Estriol <=> 16alpha-Hydroxyestrone. Estriol + NAD+ <=> 16alpha-Hydroxyestrone + NADH + H+ (R04681, EC 1.1.1.62). Catalysed by 17beta-estradiol 17-dehydrogenase: HSD17B1; 17beta-estradiol 17-dehydrogenase / very-long-chain 3-oxoacyl-CoA reductase: HSD17B12; 17beta-estradiol 17-dehydrogenase / 3alpha(17beta)-hydroxysteroid dehydrogenase (NAD+): HSD17B2.
  Estriol <=> 16alpha-Hydroxyestrone. Estriol + NADP+ <=> 16alpha-Hydroxyestrone + NADPH + H+ (R04682, EC 1.1.1.62). Catalysed by 17beta-estradiol 17-dehydrogenase: HSD17B1; 17beta-estradiol 17-dehydrogenase / very-long-chain 3-oxoacyl-CoA reductase: HSD17B12; 17beta-estradiol 17-dehydrogenase / 3alpha(17beta)-hydroxysteroid dehydrogenase (NAD+): HSD17B2.
  Estradiol-17beta => 2-Hydroxyestradiol. Estradiol-17beta + H+ + Oxygen + NADPH <=> 2-Hydroxyestradiol + NADP+ + H2O (R03090, EC 1.14.14.1). Catalysed by cytochrome P450 family 1 subfamily B1: CYP1B1.
  Dehydroepiandrosterone => Androstenediol. Androstenediol + NADP+ <=> Dehydroepiandrosterone + NADPH + H+ (R03407, EC 1.1.1.51). Catalysed by aldo-keto reductase family 1 member C3: AC0HY7_001856.
  Dehydroepiandrosterone <=> 16alpha-Hydroxydehydroepiandrosterone. Dehydroepiandrosterone + H+ + Oxygen + NADPH <=> 16alpha-Hydroxydehydroepiandrosterone + NADP+ + H2O (R03408, EC 1.14.14.1). Catalysed by cytochrome P450 family 1 subfamily A1: CYP1A1; cytochrome P450 family 2 subfamily C: AC0HY7_000992 (308234159).
  Dehydroepiandrosterone => 7alpha-Hydroxydehydroepiandrosterone. Dehydroepiandrosterone + Oxygen + [Reduced NADPH---hemoprotein reductase] <=> 7alpha-Hydroxydehydroepiandrosterone + [Oxidized NADPH---hemoprotein reductase] + H2O (R08961, EC 1.14.14.23). Catalysed by cholesterol 7alpha-monooxygenase: CYP7A1 (308236668).
  Tetrahydrocorticosterone => 3alpha,21-Dihydroxy-5beta-pregnane-11,20-dione. Tetrahydrocorticosterone + NADP+ <=> 3alpha,21-Dihydroxy-5beta-pregnane-11,20-dione + NADPH + H+ (R04840, EC 1.1.1.146). Catalysed by corticosteroid 11-beta-dehydrogenase isozyme 1: HSD11B1.

Modules complete in this genome
  C19-Steroid hormone biosynthesis, pregnenolone => testosterone => dihydrotestosterone (M00976)
